Phytohormone action > strigolactone > perception and signal transduction
Manihot esculenta, MapMan bin assignment (MapMan store resource 540)

Identifier: 11.9.2
Parent bin: Phytohormone action > strigolactone
Child terms with annotated genes: Phytohormone action > strigolactone > perception and signal transduction > receptor protein (D14) (1); Phytohormone action > strigolactone > perception and signal transduction > signal transducer (MAX2) (2); Phytohormone action > strigolactone > perception and signal transduction > signal modulator (SMXL) (9); Phytohormone action > strigolactone > perception and signal transduction > signal transducer (KUF1) (3); Phytohormone action > strigolactone > perception and signal transduction > signal transducer (DLK2) (3)

Phytohormone action > strigolactone > perception and signal transduction > receptor protein (D14) (1):
LOC110605830

Phytohormone action > strigolactone > perception and signal transduction > signal transducer (MAX2) (2):
- LOC110605338 (F-box/LRR-repeat MAX2 homolog A)
- LOC110604769 (F-box/LRR-repeat MAX2 homolog A)

Phytohormone action > strigolactone > perception and signal transduction > signal modulator (SMXL) (9):
- LOC110622251 (protein SMAX1-LIKE 3)
- LOC110619249 (protein SMAX1-LIKE 8)
- LOC110618200 (protein SMAX1-LIKE 4)
- LOC110630847 (protein SUPPRESSOR OF MAX2 1)
- LOC110631274 (protein SMAX1-LIKE 4)
- LOC110618771 (protein SMAX1-LIKE 3)
- LOC110620388 (protein SMAX1-LIKE 3)
- LOC110608667 (protein SMAX1-LIKE 6)
- LOC110617387 (protein SUPPRESSOR OF MAX2 1)

Phytohormone action > strigolactone > perception and signal transduction > signal transducer (KUF1) (3):
- LOC110625489 (F-box/kelch-repeat protein SKIP25)
- LOC110613204 (F-box/kelch-repeat protein SKIP25)
- LOC110622497 (F-box/kelch-repeat protein SKIP25)

Phytohormone action > strigolactone > perception and signal transduction > signal transducer (DLK2) (3):
- LOC110603365 (strigolactone esterase RMS3)
- LOC110622493 (strigolactone esterase D14)
- manes.s111300
